A KEGG organism pathway
Organism: Caulobacter segnis (Prokaryotes > Bacteria > Alphaproteobacteria > Caulobacter)
Derived from the reference map by orthology, which does not show that the pathway is active here.

[Reaction sequence 1 (genes listed for only part of it)]
(1) UDP-N-acetyl-alpha-D-glucosamine => UDP-3-O-(3-hydroxytetradecanoyl)-N-acetylglucosamine. (3R)-3-Hydroxytetradecanoyl-[acyl-carrier protein] + UDP-N-acetyl-alpha-D-glucosamine <=> Acyl-carrier protein + UDP-3-O-(3-hydroxytetradecanoyl)-N-acetylglucosamine (R04567, EC 2.3.1.129). Catalysed by UDP-N-acetylglucosamine acyltransferase: Cseg_2198.
(2) UDP-3-O-(3-hydroxytetradecanoyl)-N-acetylglucosamine => UDP-3-O-(3-hydroxytetradecanoyl)-D-glucosamine. UDP-3-O-(3-hydroxytetradecanoyl)-N-acetylglucosamine + H2O <=> UDP-3-O-(3-hydroxytetradecanoyl)-D-glucosamine + Acetate (R04587, EC 3.5.1.108). Catalysed by UDP-3-O-[3-hydroxymyristoyl] N-acetylglucosamine deacetylase: Cseg_1442.
(3) UDP-3-O-(3-hydroxytetradecanoyl)-D-glucosamine => UDP-2,3-bis(3-hydroxytetradecanoyl)glucosamine. UDP-3-O-(3-hydroxytetradecanoyl)-D-glucosamine + (3R)-3-Hydroxytetradecanoyl-[acyl-carrier protein] <=> UDP-2,3-bis(3-hydroxytetradecanoyl)glucosamine + Acyl-carrier protein (R04550, EC 2.3.1.191). Catalysed by UDP-3-O-[3-hydroxymyristoyl] glucosamine N-acyltransferase: Cseg_2200.
(4) UDP-2,3-bis(3-hydroxytetradecanoyl)glucosamine => Lipid X. UDP-2,3-bis(3-hydroxytetradecanoyl)glucosamine + H2O <=> UMP + Lipid X (R04549, EC 3.6.1.54). Catalysed by UDP-2,3-diacylglucosamine hydrolase: Cseg_2197.
(5) UDP-2,3-bis(3-hydroxytetradecanoyl)glucosamine + Lipid X => Lipid A disaccharide. UDP-2,3-bis(3-hydroxytetradecanoyl)glucosamine + Lipid X <=> UDP + Lipid A disaccharide (R04606, EC 2.4.1.182). Catalysed by lipid-A-disaccharide synthase: Cseg_2196.
(6) Lipid A disaccharide => 2,3,2'3'-Tetrakis(3-hydroxytetradecanoyl)-D-glucosaminyl-1,6-beta-D-glucosamine 1,4'-bisphosphate. ATP + Lipid A disaccharide <=> ADP + 2,3,2'3'-Tetrakis(3-hydroxytetradecanoyl)-D-glucosaminyl-1,6-beta-D-glucosamine 1,4'-bisphosphate (R04657, EC 2.7.1.130). Catalysed by tetraacyldisaccharide 4'-kinase: Cseg_3855.
(7) 2,3,2'3'-Tetrakis(3-hydroxytetradecanoyl)-D-glucosaminyl-1,6-beta-D-glucosamine 1,4'-bisphosphate => 3-Deoxy-D-manno-octulosonyl-lipid IV(A). 2,3,2'3'-Tetrakis(3-hydroxytetradecanoyl)-D-glucosaminyl-1,6-beta-D-glucosamine 1,4'-bisphosphate + CMP-3-deoxy-D-manno-octulosonate <=> 3-Deoxy-D-manno-octulosonyl-lipid IV(A) + CMP (R04658, EC 2.4.99.12). Catalysed by 3-deoxy-D-manno-octulosonic-acid transferase: Cseg_3854.
(8) 3-Deoxy-D-manno-octulosonyl-lipid IV(A) => KDO2-lipid IVA. 3-Deoxy-D-manno-octulosonyl-lipid IV(A) + CMP-3-deoxy-D-manno-octulosonate <=> KDO2-lipid IVA + CMP (R05074, EC 2.4.99.13). Catalysed by 3-deoxy-D-manno-octulosonic-acid transferase: Cseg_3854.
(9) KDO2-lipid IVA => Lauroyl-KDO2-lipid IV(A). Dodecanoyl-[acyl-carrier protein] + KDO2-lipid IVA <=> Lauroyl-KDO2-lipid IV(A) + Acyl-carrier protein (R05146, EC 2.3.1.241). Catalysed by Kdo2-lipid IVA lauroyltransferase/acyltransferase: Cseg_2901.
(10) Lauroyl-KDO2-lipid IV(A) => KDO2-lipid A. Reaction R05075. No gene is listed for this step.

[Further reactions]
  Lipid IVB => Deacyl-lipid IVB. Lipid IVB + H2O <=> Deacyl-lipid IVB + (R)-3-Hydroxymyristic acid (R12198, EC 3.1.1.-). Catalysed by lipid A 3-O-deacylase: Cseg_0856.
  2,3,2'3'-Tetrakis(3-hydroxytetradecanoyl)-D-glucosaminyl-1,6-beta-D-glucosamine 1,4'-bisphosphate => Deacyl-lipid IVA. 2,3,2'3'-Tetrakis(3-hydroxytetradecanoyl)-D-glucosaminyl-1,6-beta-D-glucosamine 1,4'-bisphosphate + H2O <=> Deacyl-lipid IVA + (R)-3-Hydroxymyristic acid (R12199, EC 3.1.1.-). Catalysed by lipid A 3-O-deacylase: Cseg_0856.
  Octadecanoyl-[acyl-carrier protein] + H. pylori KDO2-lipid IVA <=> Stearoyl-KDO2-lipid IVA + Acyl-carrier protein (R12193, EC 2.3.1.-). Catalysed by Kdo2-lipid IVA lauroyltransferase/acyltransferase: Cseg_2901.
  3-Deoxy-D-manno-octulosonyl-lipid IV(A) + CMP-3-deoxy-D-manno-octulosonate <=> Di[3-deoxy-D-manno-octulosonyl]-lipid IV(A) + CMP (R06285, EC 2.4.99.13). Catalysed by 3-deoxy-D-manno-octulosonic-acid transferase: Cseg_3854.

[Other genes on the map]
  Cseg_0616: glycosyl transferase family 9

This pathway is Lipopolysaccharide biosynthesis - Caulobacter segnis.
KEGG pathway cse00540
Class: Metabolism > Glycan biosynthesis and metabolism
